# Citrate cycle (TCA cycle) - Flavobacterium litorale
KEGG pathway flo00020
Organism: Flavobacterium litorale (Prokaryotes > Bacteria > Bacteroidota > Flavobacterium)
Derived from the reference map by orthology, which does not show that the pathway is active here.
Class: Metabolism > Carbohydrate metabolism

## Citrate cycle (TCA cycle, Krebs cycle) (module M00009, complete in this genome)
1) Acetyl-CoA + Oxaloacetate <=> Citrate. Citrate + CoA <=> Acetyl-CoA + H2O + Oxaloacetate (R00351, EC 2.3.3.1). Catalysed by citrate synthase: K1I41_06750.
2) Citrate <=> Isocitrate. Citrate <=> cis-Aconitate + H2O (R01325, EC 4.2.1.3). Catalysed by aconitate hydratase: K1I41_00555. Then: Isocitrate <=> cis-Aconitate + H2O (R01900, EC 4.2.1.3). Catalysed by aconitate hydratase: K1I41_00555. Alternatively: Citrate <=> Isocitrate (R01324, EC 4.2.1.3). Catalysed by aconitate hydratase: K1I41_00555.
3) Isocitrate => 2-Oxoglutarate. Isocitrate + NADP+ <=> Oxalosuccinate + NADPH + H+ (R01899, EC 1.1.1.42). Catalysed by isocitrate dehydrogenase: K1I41_03185, K1I41_09635. Then: Oxalosuccinate <=> 2-Oxoglutarate + CO2 (R00268, EC 1.1.1.42). Catalysed by isocitrate dehydrogenase: K1I41_03185, K1I41_09635. Alternatively: Isocitrate + NADP+ <=> 2-Oxoglutarate + CO2 + NADPH + H+ (R00267, EC 1.1.1.42). Catalysed by isocitrate dehydrogenase: K1I41_03185, K1I41_09635.
4) 2-Oxoglutarate + Enzyme N6-(lipoyl)lysine => [Dihydrolipoyllysine-residue succinyltransferase] S-succinyldihydrolipoyllysine. 2-Oxoglutarate + Thiamin diphosphate <=> 3-Carboxy-1-hydroxypropyl-ThPP + CO2 (R00621, EC 1.2.4.2). Catalysed by 2-oxoglutarate dehydrogenase E1 component: K1I41_05095. Then: 3-Carboxy-1-hydroxypropyl-ThPP + Enzyme N6-(lipoyl)lysine <=> [Dihydrolipoyllysine-residue succinyltransferase] S-succinyldihydrolipoyllysine + Thiamin diphosphate (R03316, EC 1.2.4.2). Catalysed by 2-oxoglutarate dehydrogenase E1 component: K1I41_05095. Alternatively: 2-Oxoglutarate + Enzyme N6-(lipoyl)lysine <=> [Dihydrolipoyllysine-residue succinyltransferase] S-succinyldihydrolipoyllysine + CO2 (R01700, EC 1.2.4.2). Catalysed by 2-oxoglutarate dehydrogenase E1 component: K1I41_05095.
5) [Dihydrolipoyllysine-residue succinyltransferase] S-succinyldihydrolipoyllysine <=> Succinyl-CoA + Enzyme N6-(dihydrolipoyl)lysine. Succinyl-CoA + Enzyme N6-(dihydrolipoyl)lysine <=> CoA + [Dihydrolipoyllysine-residue succinyltransferase] S-succinyldihydrolipoyllysine (R02570, EC 2.3.1.61). Catalysed by 2-oxoglutarate dehydrogenase E2 component (dihydrolipoamide succinyltransferase): K1I41_00225, odhB (K1I41_05100).
6) Enzyme N6-(dihydrolipoyl)lysine <=> Enzyme N6-(lipoyl)lysine. Enzyme N6-(dihydrolipoyl)lysine + NAD+ <=> Enzyme N6-(lipoyl)lysine + NADH + H+ (R07618, EC 1.8.1.4). Catalysed by dihydrolipoyl dehydrogenase: lpdA (K1I41_10375), lpdA (K1I41_10655).
7) Succinyl-CoA <=> Succinate. ATP + Succinate + CoA <=> ADP + Orthophosphate + Succinyl-CoA (R00405, EC 6.2.1.5). Catalysed by succinyl-CoA synthetase alpha subunit: sucD (K1I41_09975); succinyl-CoA synthetase beta subunit: sucC (K1I41_10075).
8) Succinate <=> Fumarate. Quinone + Succinate <=> Hydroquinone + Fumarate (R02164, EC 1.3.5.1). Catalysed by succinate dehydrogenase flavoprotein subunit: K1I41_02925; succinate dehydrogenase iron-sulfur subunit: K1I41_02920; succinate dehydrogenase cytochrome b subunit: K1I41_02930.
9) Fumarate <=> (S)-Malate. (S)-Malate <=> Fumarate + H2O (R01082, EC 4.2.1.2). Catalysed by fumarate hydratase, class II: fumC (K1I41_10580).
10) (S)-Malate <=> Oxaloacetate. (S)-Malate + NAD+ <=> Oxaloacetate + NADH + H+ (R00342, EC 1.1.1.37). Catalysed by malate dehydrogenase: K1I41_08000.

## Pyruvate oxidation, pyruvate => acetyl-CoA (module M00307, complete in this genome)
1) Pyruvate + Thiamin diphosphate => 2-(alpha-Hydroxyethyl)thiamine diphosphate. Pyruvate + Thiamin diphosphate <=> 2-(alpha-Hydroxyethyl)thiamine diphosphate + CO2 (R00014, EC 1.2.4.1). Catalysed by pyruvate dehydrogenase E1 component subunit alpha: pdhA (K1I41_01150); pyruvate dehydrogenase E1 component subunit beta: K1I41_06040.
2) 2-(alpha-Hydroxyethyl)thiamine diphosphate + Enzyme N6-(lipoyl)lysine <=> [Dihydrolipoyllysine-residue acetyltransferase] S-acetyldihydrolipoyllysine + Thiamin diphosphate (R03270, EC 1.2.4.1). Catalysed by pyruvate dehydrogenase E1 component subunit alpha: pdhA; pyruvate dehydrogenase E1 component subunit beta: K1I41_06040.
3) [Dihydrolipoyllysine-residue acetyltransferase] S-acetyldihydrolipoyllysine <=> Acetyl-CoA + Enzyme N6-(dihydrolipoyl)lysine. Acetyl-CoA + Enzyme N6-(dihydrolipoyl)lysine <=> CoA + [Dihydrolipoyllysine-residue acetyltransferase] S-acetyldihydrolipoyllysine (R02569, EC 2.3.1.12). Catalysed by pyruvate dehydrogenase E2 component (dihydrolipoyllysine-residue acetyltransferase): K1I41_01145.
  Alternative to steps 1-3: Pyruvate => Acetyl-CoA. Pyruvate + CoA + NAD+ <=> Acetyl-CoA + CO2 + NADH + H+ (R00209, EC 1.2.1.104). Catalysed by pyruvate dehydrogenase E1 component subunit alpha: pdhA; pyruvate dehydrogenase E1 component subunit beta: K1I41_06040; dihydrolipoyl dehydrogenase: lpdA; pyruvate dehydrogenase E2 component (dihydrolipoyllysine-residue acetyltransferase): K1I41_01145.
4) Enzyme N6-(dihydrolipoyl)lysine <=> Enzyme N6-(lipoyl)lysine. Reaction R07618 (lpdA), as in step 6 of module M00009.

## Further reactions
  Oxaloacetate => Phosphoenolpyruvate. ATP + Oxaloacetate <=> ADP + Phosphoenolpyruvate + CO2 (R00341, EC 4.1.1.49). Catalysed by phosphoenolpyruvate carboxykinase (ATP): pckA (K1I41_05265).

## Modules complete in this genome
  Citrate cycle, first carbon oxidation, oxaloacetate => 2-oxoglutarate (M00010)
  Citrate cycle, second carbon oxidation, 2-oxoglutarate => oxaloacetate (M00011)
  Gluconeogenesis, oxaloacetate => fructose-6P (M00003)
  Citrate cycle (TCA cycle, Krebs cycle) (M00009)
  Pyruvate oxidation, pyruvate => acetyl-CoA (M00307)
